Metabolic network rhea_YERPE of Yersinia pestis: one group of reactions.

- 2-succinyl-5-enolpyruvyl-6-hydroxy-3-cyclohexene-1-carboxylic-acid synthase: 2-oxoglutarate + H(+) + isochorismate <=> CO2 + 5-enolpyruvoyl-6-hydroxy-2-succinyl-cyclohex-3-ene-1-carboxylate [generic compartment 1]. Genes: YPO2527
- transaldolase: beta-D-fructose 6-phosphate + D-erythrose 4-phosphate <=> D-glyceraldehyde 3-phosphate + D-sedoheptulose 7-phosphate [generic compartment 1]. Genes: YPO0463
- 1-deoxy-D-xylulose-5-phosphate synthase: D-glyceraldehyde 3-phosphate + H(+) + pyruvate <=> CO2 + 1-deoxy-D-xylulose 5-phosphate [generic compartment 1]. Genes: YPO3177

Group: Transferases: transferring aldehyde or ketonic groups (EC 2.2)
